# Cell cycle organisation > mitosis and meiosis > meiotic recombination > meiotic double strand break processing > MRE11-RAD50-NBS1 (MRN) complex

Organism: Tripterygium wilfordii
Source: MapMan bin assignment (PLAZA 5.0)

Cell cycle organisation > mitosis and meiosis > meiotic recombination > meiotic double strand break processing > MRE11-RAD50-NBS1 (MRN) complex > component RAD50 (1):
- TWI53G1845

Cell cycle organisation > mitosis and meiosis > meiotic recombination > meiotic double strand break processing > MRE11-RAD50-NBS1 (MRN) complex > component NBS1 (1):
TWI77G0885

Identifier: 13.3.5.3.1
Parent bin: Cell cycle organisation > mitosis and meiosis > meiotic recombination > meiotic double strand break processing
Child terms with annotated genes: Cell cycle organisation > mitosis and meiosis > meiotic recombination > meiotic double strand break processing > MRE11-RAD50-NBS1 (MRN) complex > component RAD50 (1); Cell cycle organisation > mitosis and meiosis > meiotic recombination > meiotic double strand break processing > MRE11-RAD50-NBS1 (MRN) complex > component NBS1 (1)
